A KEGG organism pathway
Organism: Natrinema versiforme (Prokaryotes > Archaea > Methanobacteriota > Natrinema)
Projected from a reference pathway through KEGG orthologs, so not all of it need apply to this organism.

[Genes]
* uvrA (FEJ81_03505): excinuclease ABC subunit UvrA [K03701]
* uvrB (FEJ81_00905): excinuclease ABC subunit UvrB [K03702]
* FEJ81_00965: excinuclease ABC subunit C [K03703]
* FEJ81_02070: ATP-dependent helicase [K03657; EC 5.6.2.4]
* FEJ81_02660: ATP-dependent helicase [K03657; EC 5.6.2.4]
* FEJ81_15290: ATP-dependent helicase [K03657; EC 5.6.2.4]
* FEJ81_16540: ATP-dependent helicase [K03657; EC 5.6.2.4]
* ligA (FEJ81_00980): NAD-dependent DNA ligase LigA [K01972; EC 6.5.1.2]
* FEJ81_06930: DEAD/DEAH box helicase [K10843; EC 5.6.2.4]
* FEJ81_17655: ATP-dependent DNA helicase [K10844; EC 5.6.2.3]
* FEJ81_18495: ATP-dependent DNA helicase [K10844; EC 5.6.2.3]
* FEJ81_16740: single-stranded DNA binding protein [K07466]
* FEJ81_05600: DNA-binding protein [K10848; EC 3.1.-.-]
* FEJ81_00725: DNA polymerase sliding clamp [K04802]
* FEJ81_10080: ATP-dependent DNA ligase [K10747; EC 6.5.1.1, 6.5.1.6, 6.5.1.7]

Name of this pathway: Nucleotide excision repair - Natrinema versiforme
KEGG pathway nvr03420
Class: Genetic Information Processing > Replication and repair
